Receptor: KISS1R
Organism: Macaca mulatta

Ligands in cell-cell communication lists:
1. KISS1 (Metastasis-suppressor KiSS-1 (Fragment)): listed by ConnectomeDB2025; inferred from the human pair; PMID 11385580, 11457843, 12879005, 15665093, 24900254